Purine and Pyrimidine Biosynthesis in Streptococcus pseudoporcinus LQ 940 04
Subsystem of EMBL GEMs Streptococcus pseudoporcinus LQ 940 04, a genome-scale metabolic model of Streptococcus pseudoporcinus LQ 940 04. It holds 14 reactions and 10 genes.
The model file names no subsystems; reactions are grouped by the subsystem or pathway that their identifiers have in BiGG, VMH, KEGG or MetaCyc, so a group may be only a fragment of its pathway.

1. Aminoimidazole riboside kinase
   ATP + Aminoimidazole-riboside → ADP + 5-amino-1-(5-phospho-D-ribosyl)imidazole + H+  (cytosol)

2. CTP synthase (glutamine), EC 6.3.4.2
   ATP + L-Glutamine + H2O + UTP → ADP + CTP + L-Glutamate + 2 H+ + Phosphate  (cytosol)
   Genes: EL147_RS04215

3. Orotidine-5'-phosphate decarboxylase, EC 4.1.1.23
   H+ + Orotidine 5'-phosphate → CO2 + UMP  (cytosol)
   Genes: pyrF

4. Orotate phosphoribosyltransferase, EC 2.4.2.10
   Orotidine 5'-phosphate + Diphosphate ⇌ Orotate + 5-Phospho-alpha-D-ribose 1-diphosphate  (cytosol)
   Genes: pyrE

5. Phosphoribosylaminoimidazolesuccinocarboxamide synthase, EC 6.3.2.6
   5-amino-1-(5-phospho-D-ribosyl)imidazole-4-carboxylate + L-Aspartate + ATP → (S)-2-[5-Amino-1-(5-phospho-D-ribosyl)imidazole-4-carboxamido]succinate + ADP + H+ + Phosphate  (cytosol)

6. Adenylosuccinate lyase, EC 4.3.2.2
   (S)-2-[5-Amino-1-(5-phospho-D-ribosyl)imidazole-4-carboxamido]succinate ⇌ 5-Amino-1-(5-Phospho-D-ribosyl)imidazole-4-carboxamide + Fumarate  (cytosol)
   Genes: purB

7. Phosphoribosylaminoimidazolecarboxamide formyltransferase, EC 2.1.2.3
   10-Formyltetrahydrofolate + 5-Amino-1-(5-Phospho-D-ribosyl)imidazole-4-carboxamide ⇌ 5-Formamido-1-(5-phospho-D-ribosyl)imidazole-4-carboxamide + 5,6,7,8-Tetrahydrofolate  (cytosol)

8. IMP cyclohydrolase, EC 3.5.4.10
   H2O + IMP ⇌ 5-Formamido-1-(5-phospho-D-ribosyl)imidazole-4-carboxamide  (cytosol)

9. Adenylsuccinate lyase, EC 4.3.2.2
   N6-(1,2-Dicarboxyethyl)-AMP ⇌ AMP + Fumarate  (cytosol)
   Genes: purB

10. Adenylosuccinate synthase, EC 6.3.4.4
   L-Aspartate + GTP + IMP → N6-(1,2-Dicarboxyethyl)-AMP + GDP + 2 H+ + Phosphate  (cytosol)
   Genes: EL147_RS05210

11. Guanylate kinase  GMPdATP, EC 2.7.4.8
   DATP + GMP ⇌ DADP + GDP  (cytosol)
   Genes: gmk

12. GMP reductase, EC 1.7.1.7
   GMP + 2 H+ + Nicotinamide adenine dinucleotide phosphate - reduced → IMP + Nicotinamide adenine dinucleotide phosphate + Ammonium  (cytosol)
   Genes: guaC

13. IMP dehydrogenase, EC 1.1.1.205
   H2O + IMP + Nicotinamide adenine dinucleotide → H+ + Nicotinamide adenine dinucleotide - reduced + Xanthosine 5'-phosphate  (cytosol)
   Genes: guaB or EL147_RS08680

14. GMP synthase, EC 6.3.5.2
   ATP + L-Glutamine + H2O + Xanthosine 5'-phosphate → AMP + L-Glutamate + GMP + 2 H+ + Diphosphate  (cytosol)
   Genes: guaA